A KEGG organism pathway
Organism: Roseinatronobacter sp. S2 (Prokaryotes > Bacteria > Alphaproteobacteria > Roseinatronobacter)
Genes are placed on KEGG's reference pathway by orthology. The organism may not use every step.

[Reaction sequence 1 (genes listed for only part of it)]
1) Chorismate <=> 4-Hydroxybenzoate. Reaction R01302. No gene is listed for this step.
2) 4-Hydroxybenzoate + all-trans-Polyprenyl diphosphate => 4-Hydroxy-3-polyprenylbenzoate. all-trans-Polyprenyl diphosphate + 4-Hydroxybenzoate <=> 4-Hydroxy-3-polyprenylbenzoate + Diphosphate (R05000, EC 2.5.1.39). Catalysed by 4-hydroxybenzoate polyprenyltransferase: ubiA (P8S53_03550).
3) 4-Hydroxy-3-polyprenylbenzoate => 2-Polyprenylphenol. 2-Polyprenylphenol + CO2 <=> 4-Hydroxy-3-polyprenylbenzoate (R04985, EC 4.1.1.98). Catalysed by 4-hydroxy-3-polyprenylbenzoate decarboxylase: P8S53_20705; flavin prenyltransferase: P8S53_20710.
4) 2-Polyprenylphenol => 2-Polyprenyl-6-hydroxyphenol. 2-Polyprenylphenol + Prephenate + Acceptor <=> 2-Polyprenyl-6-hydroxyphenol + Phenylpyruvate + CO2 + Reduced acceptor (R13439, EC 1.97.1.15). Catalysed by 2-(all-trans-polyprenyl)phenol 6-hydroxylase (prephenate) UbiU: P8S53_20695; 2-(all-trans-polyprenyl)phenol 6-hydroxylase (prephenate) UbiV: P8S53_20690.
5) 2-Polyprenyl-6-hydroxyphenol => 2-Polyprenyl-6-methoxyphenol. 2-Polyprenyl-6-hydroxyphenol + S-Adenosyl-L-methionine <=> 2-Polyprenyl-6-methoxyphenol + S-Adenosyl-L-homocysteine (R08769, EC 2.1.1.222). Catalysed by 2-polyprenyl-6-hydroxyphenyl methylase / 3-demethylubiquinone-9 3-methyltransferase: ubiG (P8S53_06055).
6) 2-Polyprenyl-6-methoxyphenol => 2-Methoxy-6-all-trans-polyprenyl-1,4-benzoquinol. 2-Polyprenyl-6-methoxyphenol + Prephenate + Acceptor <=> 2-Methoxy-6-all-trans-polyprenyl-1,4-benzoquinol + Phenylpyruvate + CO2 + Reduced acceptor (R13440, EC 1.97.1.15). Catalysed by 2-(all-trans-polyprenyl)phenol 6-hydroxylase (prephenate) UbiU: P8S53_20695; 2-(all-trans-polyprenyl)phenol 6-hydroxylase (prephenate) UbiV: P8S53_20690.
7) 2-Methoxy-6-all-trans-polyprenyl-1,4-benzoquinol => 5-Methoxy-2-methyl-3-(all-trans-polyprenyl)benzene-1,4-diol. S-Adenosyl-L-methionine + 2-Methoxy-6-all-trans-polyprenyl-1,4-benzoquinol <=> S-Adenosyl-L-homocysteine + 5-Methoxy-2-methyl-3-(all-trans-polyprenyl)benzene-1,4-diol (R09737, EC 2.1.1.201). Catalysed by demethylmenaquinone methyltransferase / 2-methoxy-6-polyprenyl-1,4-benzoquinol methylase: ubiE (P8S53_03245).
8) 5-Methoxy-2-methyl-3-(all-trans-polyprenyl)benzene-1,4-diol => 3-Demethylubiquinol. 5-Methoxy-2-methyl-3-(all-trans-polyprenyl)benzene-1,4-diol + Prephenate + Acceptor <=> 3-Demethylubiquinol + Phenylpyruvate + CO2 + Reduced acceptor (R13441, EC 1.97.1.15). Catalysed by 2-(all-trans-polyprenyl)phenol 6-hydroxylase (prephenate) UbiU: P8S53_20695; 2-(all-trans-polyprenyl)phenol 6-hydroxylase (prephenate) UbiV: P8S53_20690.
9) 3-Demethylubiquinol => Ubiquinol. S-Adenosyl-L-methionine + 3-Demethylubiquinol <=> S-Adenosyl-L-homocysteine + Ubiquinol (R12657, EC 2.1.1.64). Catalysed by 2-polyprenyl-6-hydroxyphenyl methylase / 3-demethylubiquinone-9 3-methyltransferase: ubiG.

[Further reactions]
* Demethylmenaquinol => Menaquinol. Demethylmenaquinol + S-Adenosyl-L-methionine <=> Menaquinol + S-Adenosyl-L-homocysteine (R09736, EC 2.1.1.163). Catalysed by demethylmenaquinone methyltransferase / 2-methoxy-6-polyprenyl-1,4-benzoquinol methylase: ubiE.
* 2-Polyprenyl-6-methoxyphenol => 2-Methoxy-6-all-trans-polyprenyl-1,4-benzoquinol. 2-Polyprenyl-6-methoxyphenol + Oxygen <=> 2-Methoxy-6-all-trans-polyprenyl-1,4-benzoquinol + H2O (R12658, EC 1.14.13.-). Catalysed by 2-octaprenyl-6-methoxyphenol hydroxylase: P8S53_01800, P8S53_08690.
* 2-Polyprenyl-6-methoxyphenol + Oxygen <=> 2-Polyprenyl-6-methoxy-1,4-benzoquinone + H2O (R08773, EC 1.14.13.-). Catalysed by 2-octaprenyl-6-methoxyphenol hydroxylase: P8S53_01800, P8S53_08690.
* 2-Polyprenyl-6-methoxy-1,4-benzoquinone + S-Adenosyl-L-methionine <=> 2-Polyprenyl-3-methyl-6-methoxy-1,4-benzoquinone + S-Adenosyl-L-homocysteine (R08774). Catalysed by demethylmenaquinone methyltransferase / 2-methoxy-6-polyprenyl-1,4-benzoquinol methylase: ubiE.

[Other genes on the map]
* P8S53_20700: SCP2 sterol-binding domain-containing protein [K24843]

The pathway described above: Ubiquinone and other terpenoid-quinone biosynthesis - Roseinatronobacter sp. S2
KEGG pathway pbae00130
Class: Metabolism > Metabolism of cofactors and vitamins
